One subsystem of ecModel_batch_improved (Yeast-Species-GEMs, ec_Kluyveromyces_marxianus_GEM), a genome-scale metabolic model of Kluyveromyces marxianus: 45 reactions and 25 genes.

1. alanine glyoxylate aminotransferase, EC 2.6.1.44
   glyoxylate + L-alanine -> L-glycine + pyruvate  (cytoplasm)
   Genes: W0T562_KLUMD

2. adenylosuccinate lyase (AICAR) (No1)
   5'-phosphoribosyl-4-(N-succinocarboxamide)-5-aminoimidazole + 0.00015964 prot_W0T7J6 -> AICAR + fumarate  (cytoplasm)
   Genes: W0T7J6_KLUMD

3. argininosuccinate lyase (reversible), EC 4.3.2.1
   fumarate + L-arginine -> (N(omega)-L-arginino)succinic acid  (cytoplasm)
   Genes: W0T3S7_KLUMD or W0T5F9_KLUMD

4. argininosuccinate lyase, EC 4.3.2.1
   (N(omega)-L-arginino)succinic acid -> fumarate + L-arginine  (cytoplasm)
   Genes: W0T3S7_KLUMD or W0T5F9_KLUMD

5. adenylosuccinate lyase (reversible) (No1)
   AMP + fumarate + 0.00015964 prot_W0T7J6 -> adenylo-succinate  (cytoplasm)
   Genes: W0T7J6_KLUMD

6. adenylosuccinate lyase (No1)
   adenylo-succinate + 0.00015964 prot_W0T7J6 -> AMP + fumarate  (cytoplasm)
   Genes: W0T7J6_KLUMD

7. argininosuccinate synthase (reversible), EC 6.3.4.5
   (N(omega)-L-arginino)succinic acid + AMP + diphosphate + H+ -> ATP + L-aspartate + L-citrulline  (cytoplasm)
   Genes: W0T2L5_KLUMD

8. argininosuccinate synthase, EC 6.3.4.5
   ATP + L-aspartate + L-citrulline -> (N(omega)-L-arginino)succinic acid + AMP + diphosphate + H+  (cytoplasm)
   Genes: W0T2L5_KLUMD

9. asparagine synthase (glutamine-hydrolysing), EC 6.3.5.4
   ATP + H2O + L-aspartate + L-glutamine -> AMP + diphosphate + H+ + L-asparagine + L-glutamate  (cytoplasm)
   Genes: W0TIZ7_KLUMD

10. L-asparaginase, EC 3.5.1.1
   H2O + L-asparagine -> ammonium + L-aspartate  (cytoplasm)
   Genes: W0TFW9_KLUMD

11. aspartate carbamoyltransferase, EC 2.1.3.2, 6.3.5.5
   carbamoyl phosphate + L-aspartate -> H+ + N-carbamoyl-L-aspartate + phosphate  (cytoplasm)
   Genes: W0TK04_KLUMD or W0TE50_KLUMD

12. adenylosuccinate synthase (No1)
   GTP + IMP + L-aspartate + 5.0505e-05 prot_W0TGM4 -> adenylo-succinate + GDP + 2 H+ + phosphate  (cytoplasm)
   Genes: W0TGM4_KLUMD

13. aspartate transaminase (arm)
   2-oxoglutarate + L-aspartate -> pmet_r_0216  (cytoplasm)
   Genes: W0T8Z5_KLUMD or W0T718_KLUMD

14. aspartate transaminase (No1)
   pmet_r_0216 + 8.6266e-07 prot_W0T8Z5 -> L-glutamate + oxaloacetate  (cytoplasm)
   Genes: W0T8Z5_KLUMD

15. glutamate decarboxylase (No1)
   H+ + L-glutamate + 3.6075e-05 prot_W0TAN7 -> CO2 + gamma-aminobutyrate  (cytoplasm)
   Genes: W0TAN7_KLUMD

16. 4-aminobutyrate transaminase, EC 2.6.1.19
   2-oxoglutarate + gamma-aminobutyrate -> L-glutamate + succinic semialdehyde  (cytoplasm)
   Genes: W0T9B9_KLUMD

17. glutamate dehydrogenase (NAD) (No1)
   H2O + L-glutamate + NAD + 1.1574e-05 prot_W0T6D8 -> 2-oxoglutarate + ammonium + H+ + NADH  (cytoplasm)
   Genes: W0T6D8_KLUMD

18. glutamate dehydrogenase (NADP), EC 1.4.1.4
   2-oxoglutarate + ammonium + H+ + NADPH -> H2O + L-glutamate + NADP(+)  (cytoplasm)
   Genes: W0TCB9_KLUMD

19. glutamine synthetase (No1)
   ammonium + ATP + L-glutamate + 3.9124e-05 prot_W0TGP2 -> ADP + H+ + L-glutamine + phosphate  (cytoplasm)
   Genes: W0TGP2_KLUMD

20. carbamoyl-phosphate synthase (glutamine-hydrolysing), EC 2.1.3.2, 6.3.5.5
   2 ATP + bicarbonate + H2O + L-glutamine -> 2 ADP + carbamoyl phosphate + 2 H+ + L-glutamate + phosphate  (cytoplasm)
   Genes: (W0TK04_KLUMD and W0TD58_KLUMD) or (W0TE50_KLUMD and W0TD58_KLUMD)

21. aspartate transaminase (reversible) (arm)
   L-glutamate + oxaloacetate -> pmet_r_0216_REV  (cytoplasm)
   Genes: W0T8Z5_KLUMD or W0T718_KLUMD

22. aspartate transaminase (reversible) (No1)
   4.8393e-07 prot_W0T8Z5 + pmet_r_0216_REV -> 2-oxoglutarate + L-aspartate  (cytoplasm)
   Genes: W0T8Z5_KLUMD

23. glutamate synthase (NADH2), EC 1.4.1.14
   2-oxoglutarate + H+ + L-glutamine + NADH -> 2 L-glutamate + NAD  (cytoplasm)
   Genes: W0TD39_KLUMD

24. L-erythro-4-hydroxyglutamate:2-oxoglutarate aminotransferase, EC 2.6.1.1
   2-oxoglutarate + erythro-4-hydroxy-L-glutamic acid -> 4-hydroxy-2-oxoglutarate + L-glutamate  (cytoplasm)
   Genes: W0T8Z5_KLUMD

25. aspartate transaminase (reversible) (No2)
   4.8393e-07 prot_W0T718 + pmet_r_0216_REV -> 2-oxoglutarate + L-aspartate  (cytoplasm)
   Genes: W0T718_KLUMD

26. glutamine-fructose-6-phosphate transaminase, EC 2.6.1.16
   D-fructose 6-phosphate + L-glutamine -> alpha-D-glucosamine 6-phosphate + L-glutamate  (cytoplasm)
   Genes: W0T6B9_KLUMD

27. phosphoribosylpyrophosphate amidotransferase (No1)
   H2O + L-glutamine + PRPP + 0.0023148 prot_W0T3E2 -> 5-phosphoribosylamine + diphosphate + L-glutamate  (cytoplasm)
   Genes: W0T3E2_KLUMD

28. succinate-semialdehyde dehydrogenase (NADP) (arm)
   H2O + NADP(+) + succinic semialdehyde -> pmet_r_1023  (cytoplasm)
   Genes: W0TF38_KLUMD or W0T9G3_KLUMD

29. succinate-semialdehyde dehydrogenase (NADP) (No1)
   pmet_r_1023 + 1.5783e-06 prot_W0TF38 -> 2 H+ + NADPH + succinate  (cytoplasm)
   Genes: W0TF38_KLUMD

30. succinate-semialdehyde dehydrogenase (NADP) (No2)
   pmet_r_1023 + 1.5783e-06 prot_W0T9G3 -> 2 H+ + NADPH + succinate  (cytoplasm)
   Genes: W0T9G3_KLUMD

31. aspartate transaminase (No2)
   pmet_r_0216 + 8.6266e-07 prot_W0T718 -> L-glutamate + oxaloacetate  (cytoplasm)
   Genes: W0T718_KLUMD

32. aspartate transaminase, EC 2.6.1.1
   2-oxoglutarate + L-aspartate -> L-glutamate + oxaloacetate  (peroxisome)
   Genes: W0T8Z5_KLUMD

33. tyrosine transaminase, EC 2.6.1.1
   3-(4-hydroxyphenyl)pyruvate + L-glutamate -> 2-oxoglutarate + L-tyrosine  (peroxisome)
   Genes: W0T8Z5_KLUMD

34. L-erythro-4-hydroxyglutamate:2-oxoglutarate aminotransferase, EC 2.6.1.1
   2-oxoglutarate + erythro-4-hydroxy-L-glutamic acid -> 4-hydroxy-2-oxoglutarate + L-glutamate  (peroxisome)
   Genes: W0T8Z5_KLUMD

35. aspartate transaminase (reversible), EC 2.6.1.1
   L-glutamate + oxaloacetate -> 2-oxoglutarate + L-aspartate  (peroxisome)
   Genes: W0T8Z5_KLUMD

36. L-alanine transaminase, EC 2.6.1.2
   2-oxoglutarate + L-alanine -> L-glutamate + pyruvate  (mitochondrion)
   Genes: W0TAU8_KLUMD

37. L-alanine transaminase (reversible), EC 2.6.1.2
   L-glutamate + pyruvate -> 2-oxoglutarate + L-alanine  (mitochondrion)
   Genes: W0TAU8_KLUMD

38. L-erythro-4-hydroxyglutamate:2-oxoglutarate aminotransferase (No1)
   2-oxoglutarate [mitochondrion] + erythro-4-hydroxy-L-glutamic acid [mitochondrion] + 8.6266e-07 prot_W0T718 [cytoplasm] -> 4-hydroxy-2-oxoglutarate [mitochondrion] + L-glutamate [mitochondrion]
   Genes: W0T718_KLUMD

39. aspartate transaminase (No1)
   L-glutamate [mitochondrion] + oxaloacetate [mitochondrion] + 4.8393e-07 prot_W0T718 [cytoplasm] -> 2-oxoglutarate [mitochondrion] + L-aspartate [mitochondrion]
   Genes: W0T718_KLUMD

40. 1-pyrroline-5-carboxylate dehydrogenase (reversible) (No1)
   H+ [mitochondrion] + L-glutamate [mitochondrion] + NADH [mitochondrion] + 0.00018519 prot_W0TC82 [cytoplasm] -> 1-pyrroline-5-carboxylate [mitochondrion] + 2 H2O [mitochondrion] + NAD [mitochondrion]
   Genes: W0TC82_KLUMD

41. 1-pyrroline-5-carboxylate dehydrogenase (No1)
   1-pyrroline-5-carboxylate [mitochondrion] + 2 H2O [mitochondrion] + NAD [mitochondrion] + 0.00018519 prot_W0TC82 [cytoplasm] -> H+ [mitochondrion] + L-glutamate [mitochondrion] + NADH [mitochondrion]
   Genes: W0TC82_KLUMD

42. L-1-pyrroline-3-hydroxy-5-carboxylate dehydrogenase (No1)
   1-pyrroline-3-hydroxy-5-carboxylic acid [mitochondrion] + 2 H2O [mitochondrion] + NAD [mitochondrion] + 0.00018519 prot_W0TC82 [cytoplasm] -> erythro-4-hydroxy-L-glutamic acid [mitochondrion] + H+ [mitochondrion] + NADH [mitochondrion]
   Genes: W0TC82_KLUMD

43. L-1-pyrroline-3-hydroxy-5-carboxylate dehydrogenase (reversible) (No1)
   erythro-4-hydroxy-L-glutamic acid [mitochondrion] + H+ [mitochondrion] + NADH [mitochondrion] + 0.00018519 prot_W0TC82 [cytoplasm] -> 1-pyrroline-3-hydroxy-5-carboxylic acid [mitochondrion] + 2 H2O [mitochondrion] + NAD [mitochondrion]
   Genes: W0TC82_KLUMD

44. L-4-hydroxyglutamate semialdehyde dehydrogenase (reversible) (No1)
   erythro-4-hydroxy-L-glutamic acid [mitochondrion] + 2 H+ [mitochondrion] + NADH [mitochondrion] + 0.00018519 prot_W0TC82 [cytoplasm] -> H2O [mitochondrion] + L-4-hydroxyglutamic semialdehyde [mitochondrion] + NAD [mitochondrion]
   Genes: W0TC82_KLUMD

45. L-4-hydroxyglutamate semialdehyde dehydrogenase (No1)
   H2O [mitochondrion] + L-4-hydroxyglutamic semialdehyde [mitochondrion] + NAD [mitochondrion] + 0.00018519 prot_W0TC82 [cytoplasm] -> erythro-4-hydroxy-L-glutamic acid [mitochondrion] + 2 H+ [mitochondrion] + NADH [mitochondrion]
   Genes: W0TC82_KLUMD

Genes: W0T9B9_KLUMD, W0T562_KLUMD, W0T3S7_KLUMD, W0T5F9_KLUMD, W0T2L5_KLUMD, W0TIZ7_KLUMD, W0TK04_KLUMD, W0TE50_KLUMD, W0T8Z5_KLUMD, W0TD58_KLUMD, W0TCB9_KLUMD, W0TD39_KLUMD, W0T6B9_KLUMD, W0TAU8_KLUMD, W0TFW9_KLUMD, W0TC82_KLUMD, W0T7J6_KLUMD, W0TGM4_KLUMD, W0T718_KLUMD, W0TAN7_KLUMD, W0T6D8_KLUMD, W0TGP2_KLUMD, W0T3E2_KLUMD, W0TF38_KLUMD, W0T9G3_KLUMD

Subsystem: Alanine, aspartate and glutamate metabolism